Organism: Cucumis sativus L.
Source: MapMan bin assignment (PLAZA 5.0)

Genes assigned to this bin (2):
- CsaV3_4G011750
- CsaV3_7G024110

MapMan bin: Protein modification > phosphorylation > TKL protein kinase superfamily > LRR-X protein kinase families > protein kinase (LRR-Xc)
Identifier: 18.4.1.10.3
Parent bin: Protein modification > phosphorylation > TKL protein kinase superfamily > LRR-X protein kinase families
